Ppil6
Organism: Mus musculus (translated from human by orthology)
Evidence: text mining, prediction, high-throughput screens or automatic expansion of pathway diagrams; not curated as such by hand
Identifier: Q9D6D8
Protein name: Probable inactive peptidyl-prolyl cis-trans isomerase-like 6

Text-mined or predicted regulation:
- Transcription factors without a cited paper, each regulates transcription of Ppil6: Cebpa, Ctcf, Esr1, Fos, Tfap2c [PAZAR, DoRothEA confidence D]; Foxj2 [ReMap, DoRothEA confidence D]